Atrazine degradation - Eutypa lata
KEGG pathway ela00791
Organism: Eutypa lata (Eukaryotes > Fungi > Ascomycetes > Sordariomycetes)
Genes are placed on KEGG's reference pathway by orthology. The organism may not use every step.
Only part of this genome's gene assignments is listed here.
Class: Metabolism > Xenobiotics biodegradation and metabolism

Reactions:
* Cyanamide => Urea. Urea <=> Cyanamide + H2O (R00778, EC 4.2.1.69). Catalysed by cyanamide hydratase: UCREL1_3269.
* Urea => CO2. Urea + H2O <=> CO2 + 2 Ammonia (R00131, EC 3.5.1.5). Catalysed by urease: UCREL1_3475.
* Urea => Urea-1-carboxylate. ATP + Urea + HCO3- <=> ADP + Orthophosphate + Urea-1-carboxylate (R00774, EC 6.3.4.6). Catalysed by urea carboxylase / allophanate hydrolase: UCREL1_11217.
* Urea-1-carboxylate => CO2. Urea-1-carboxylate + H2O <=> 2 CO2 + 2 Ammonia (R00005, EC 3.5.1.54). Catalysed by urea carboxylase / allophanate hydrolase: UCREL1_11217.
* Urea => HCO3-. Urea + 2 H2O <=> HCO3- + 2 Ammonia (R13420, EC 3.5.1.5). Catalysed by urease: UCREL1_3475.
